UMP biosynthesis via de novo pathway in Cognatundibacterium oligocarboniphilum

Class: Pyrimidine metabolism. Proteins placed by automatic annotation (unreviewed entries).

Sub-pathway: (S)-dihydroorotate from bicarbonate
Step 1 of 3: carbamoyl-phosphate synthase (glutamine-hydrolyzing) (EC 6.3.5.5); glutaminase (EC 3.5.1.2). Genes: carA (HV832_09560, A0A850QFJ2)
  hydrogencarbonate + L-glutamine + 2 ATP + H2O = carbamoyl phosphate + L-glutamate + 2 ADP + phosphate + 2 H(+) [RHEA:18633]
  L-glutamine + H2O = L-glutamate + NH4(+) [RHEA:15889]
Step 1 of 3: carbamoyl-phosphate synthase (glutamine-hydrolyzing) (EC 6.3.5.5); carbamoyl-phosphate synthase (ammonia) (EC 6.3.4.16). Genes: carB (HV832_09565, A0A850QFW1)
  hydrogencarbonate + L-glutamine + 2 ATP + H2O = carbamoyl phosphate + L-glutamate + 2 ADP + phosphate + 2 H(+) [RHEA:18633]
  hydrogencarbonate + NH4(+) + 2 ATP = carbamoyl phosphate + 2 ADP + phosphate + 2 H(+) [RHEA:18029]
Step 2 of 3: aspartate carbamoyltransferase (EC 2.1.3.2). Genes: pyrB (HV832_06740, A0A850QJ73)
  carbamoyl phosphate + L-aspartate = N-carbamoyl-L-aspartate + phosphate + H(+) [RHEA:20013]
Step 3 of 3: dihydroorotase (EC 3.5.2.3). Genes: pyrC (HV832_07285, A0A850QJS6)
  (S)-dihydroorotate + H2O = N-carbamoyl-L-aspartate + H(+) [RHEA:24296]

Sub-pathway: orotate from (S)-dihydroorotate (quinone route)
Step 1 of 1: dihydroorotate dehydrogenase (quinone) (EC 1.3.5.2). Genes: pyrD (HV832_03745, A0A850QLC2)
  (S)-dihydroorotate + a quinone = orotate + a quinol [RHEA:30187]

Sub-pathway: UMP from orotate
Step 1 of 2: orotate phosphoribosyltransferase (EC 2.4.2.10). Genes: pyrE (HV832_01405, A0A850QAX3)
  orotidine 5'-phosphate + diphosphate = orotate + 5-phospho-alpha-D-ribose 1-diphosphate [RHEA:10380]
Step 2 of 2: orotidine-5'-phosphate decarboxylase (EC 4.1.1.23). Genes: pyrF (HV832_04565, A0A850QK36)
  orotidine 5'-phosphate + H(+) = UMP + CO2 [RHEA:11596]
